# Protein homeostasis > proteolysis > serine-type peptidase activities > S8-class protease (subtilisin) families > protease (SBT1)

Organism: Physcomitrium patens
Source: MapMan bin assignment (PLAZA 5.0)

Genes assigned to this bin (3):
- LOC112289956 (subtilisin-like protease SBT1.5)
- LOC112295146 (subtilisin-like protease SBT1.5)
- LOC112272700 (subtilisin-like protease SBT1.7)

Identifier: 19.4.2.1.1
Parent bin: Protein homeostasis > proteolysis > serine-type peptidase activities > S8-class protease (subtilisin) families
